One subsystem of EMBL GEMs Actinomadura meyerae DSM 44715, a genome-scale metabolic model of Actinomadura meyerae DSM 44715: 10 reactions and 6 genes.
The model file names no subsystems; reactions are grouped by the subsystem or pathway that their identifiers have in BiGG, VMH, KEGG or MetaCyc, so a group may be only a fragment of its pathway.

1. Murein D,D-carboxypeptidase (murein5p3p) (periplasm), EC 3.4.16.4
   H2O + Two linked disacharide pentapeptide and tripeptide murein units (uncrosslinked, middle of chain) → D-Alanine + Two linked disacharide tetrapeptide and tripeptide murein units (uncrosslinked, middle of chain)  (periplasm)
   Genes: WP_089329126.1 or WP_089330183.1

2. Murein polymerizing transglycosylase
   2 Undecaprenyl-diphospho-N-acetylmuramoyl-(N-acetylglucosamine)-L-ala-D-glu-meso-2,6-diaminopimeloyl-D-ala-D-ala [cytosol] → 2 H+ [cytosol] + 2 Undecaprenyl diphosphate [cytosol] + Two linked disacharide pentapeptide murein units (uncrosslinked, middle of chain) [periplasm]
   Genes: WP_089324179.1 or WP_089327688.1

3. Murein crosslinking transpeptidase 1A:(A2pm->D-ala) (periplasm)
   Two linked disacharide pentapeptide murein units (uncrosslinked, middle of chain) → D-Alanine + Two disacharide linked murein units, pentapeptide crosslinked tetrapeptide (A2pm->D-ala) (middle of chain)  (periplasm)
   Genes: WP_089326510.1 or WP_089329231.1

4. Murein D,D-carboxypeptidase (murein5px4p) (periplasm), EC 3.4.16.4
   H2O + Two disacharide linked murein units, pentapeptide crosslinked tetrapeptide (A2pm->D-ala) (middle of chain) → D-Alanine + Two disacharide linked murein units, tetrapeptide corsslinked tetrapeptide (A2pm->D-ala) (middle of chain)  (periplasm)
   Genes: WP_089329126.1 or WP_089330183.1

5. Murein crosslinking transpeptidase 1B:(A2pm->A2pm) (periplasm)
   Two linked disacharide pentapeptide murein units (uncrosslinked, middle of chain) → D-Alanyl-D-alanine + Two disacharide linked murein units, pentapeptide corsslinked tripeptide (A2pm->A2pm) (middle of chain)  (periplasm)
   Genes: WP_089329231.1

6. Murein D,D-carboxypeptidase (murein5p5p) (periplasm), EC 3.4.16.4
   H2O + Two linked disacharide pentapeptide murein units (uncrosslinked, middle of chain) → D-Alanine + Two linked disacharide pentapeptide and tetrapeptide murein units (uncrosslinked, middle of chain)  (periplasm)
   Genes: WP_089329126.1 or WP_089330183.1

7. Murein D,D-carboxypeptidase (murein5p4p) (periplasm), EC 3.4.16.4
   H2O + Two linked disacharide pentapeptide and tetrapeptide murein units (uncrosslinked, middle of chain) → D-Alanine + Two linked disacharide tetrapeptide murein units (uncrosslinked, middle of chain)  (periplasm)
   Genes: WP_089329126.1 or WP_089330183.1

8. Murein polymerizing transglycosylase 2 (three linked units)
   Undecaprenyl-diphospho-N-acetylmuramoyl-(N-acetylglucosamine)-L-ala-D-glu-meso-2,6-diaminopimeloyl-D-ala-D-ala [cytosol] + Two linked disacharide pentapeptide murein units (uncrosslinked, middle of chain) [periplasm] → H+ [cytosol] + Undecaprenyl diphosphate [cytosol] + Three linked disacharide pentapeptide murein units (uncrosslinked, middle of chain) [periplasm]

9. Murein crosslinking transpeptidase 1A:(A2pm->D-ala) (periplasm)
   Three linked disacharide pentapeptide murein units (uncrosslinked, middle of chain) → 2 D-Alanine + Three disacharide linked murein units (pentapeptide crosslinked tetrapeptide (A2pm->D-ala) tetrapeptide corsslinked tetrapeptide (A2pm->D-ala)) (middle of chain)  (periplasm)
   Genes: WP_089326510.1 or WP_089329231.1

10. Murein D,D-carboxypeptidase (murein5px4px4p) (periplasm), EC 3.4.16.4
   H2O + Three disacharide linked murein units (pentapeptide crosslinked tetrapeptide (A2pm->D-ala) tetrapeptide corsslinked tetrapeptide (A2pm->D-ala)) (middle of chain) → D-Alanine + Three disacharide linked murein units (tetrapeptide crosslinked tetrapeptide (A2pm->D-ala) & tetrapeptide corsslinked tetrapeptide (A2pm->D-ala)) (middle of chain)  (periplasm)
   Genes: WP_089329126.1 or WP_089330183.1

Subsystem: Murein Biosynthesis